L-leucine biosynthesis in Streptomyces hundungensis

Class: Amino-acid biosynthesis. Proteins placed by automatic annotation (unreviewed entries).

Sub-pathway: L-leucine from 3-methyl-2-oxobutanoate
Step 1 of 4: 2-isopropylmalate synthase (EC 2.3.3.13). Genes: leuA_1 (DWB77_00641, A0A387H8N9), leuA_4 (DWB77_05221, A0A387HHR4)
  3-methyl-2-oxobutanoate + acetyl-CoA + H2O = (2S)-2-isopropylmalate + CoA + H(+) [RHEA:21524]
Step 2 of 4: 3-isopropylmalate dehydratase (EC 4.2.1.33). Genes: leuC (DWB77_02330, A0A387H9Q5), leuD (DWB77_02329, A0A387HD59)
  (2R,3S)-3-isopropylmalate = (2S)-2-isopropylmalate [RHEA:32287]
Step 3 of 4: 3-isopropylmalate dehydrogenase (EC 1.1.1.85). Genes: leuB (DWB77_02372, A0A387HC72)
  (2R,3S)-3-isopropylmalate + NAD(+) = 4-methyl-2-oxopentanoate + CO2 + NADH [RHEA:32271]
Step 4 of 4: branched-chain-amino-acid transaminase (EC 2.6.1.42). Genes: ilvE_1 (DWB77_02371, A0A387HH80)
  L-leucine + 2-oxoglutarate = 4-methyl-2-oxopentanoate + L-glutamate [RHEA:18321]
  L-valine + 2-oxoglutarate = 3-methyl-2-oxobutanoate + L-glutamate [RHEA:24813]
  L-isoleucine + 2-oxoglutarate = (S)-3-methyl-2-oxopentanoate + L-glutamate [RHEA:24801]
